# Sevir.7G088600 targets (part 1 of 3)

Organism: Setaria viridis
Source: PlantRegMap
Method: promoter scan with the factor's binding motif, no further support

Genes with the motif in their promoter (5124):
Sevir.8G197200, Sevir.9G204600, Sevir.2G112300, Sevir.6G091200, Sevir.3G295900, Sevir.2G060400, Sevir.7G300000, Sevir.4G098100, Sevir.5G468300, Sevir.8G024900, Sevir.2G137800, Sevir.7G195500, Sevir.3G206200, Sevir.3G035700, Sevir.9G138800, Sevir.1G213500, Sevir.8G174500, Sevir.9G446500, Sevir.8G045800, Sevir.3G088200, Sevir.9G561100, Sevir.8G116300, Sevir.8G019300, Sevir.3G391800, Sevir.4G120100,
Sevir.3G263200, Sevir.9G356300, Sevir.8G054900, Sevir.6G222300, Sevir.6G199500, Sevir.6G231900, Sevir.2G188900, Sevir.5G380200, Sevir.1G359400, Sevir.1G192000, Sevir.2G019000, Sevir.1G258700, Sevir.8G211500, Sevir.4G062500, Sevir.5G270100, Sevir.4G118300, Sevir.7G249500, Sevir.6G110200, Sevir.7G277900, Sevir.9G380600, Sevir.6G051800, Sevir.9G575400, Sevir.9G095900, Sevir.2G051500, Sevir.4G175900,
Sevir.4G071500, Sevir.1G266100, Sevir.9G401800, Sevir.1G346700, Sevir.4G079400, Sevir.7G234500, Sevir.3G020900, Sevir.2G010700, Sevir.6G180000, Sevir.2G227900, Sevir.2G451900, Sevir.1G013900, Sevir.2G369200, Sevir.5G349000, Sevir.6G253600, Sevir.5G208800, Sevir.5G224900, Sevir.1G308500, Sevir.1G195900, Sevir.8G205500, Sevir.2G090200, Sevir.5G153600, Sevir.2G419400, Sevir.8G232400, Sevir.6G026200,
Sevir.9G286700, Sevir.8G096000, Sevir.8G244200, Sevir.7G184400, Sevir.1G169000, Sevir.3G189800, Sevir.1G017100, Sevir.4G030100, Sevir.9G270400, Sevir.2G321600, Sevir.4G296100, Sevir.9G551800, Sevir.8G139700, Sevir.6G133100, Sevir.9G374400, Sevir.8G125700, Sevir.2G074700, Sevir.7G296600, Sevir.4G220900, Sevir.2G211900, Sevir.9G332800, Sevir.6G094400, Sevir.7G035400, Sevir.2G057000, Sevir.2G191600,
Sevir.5G054900, Sevir.5G023000, Sevir.5G377400, Sevir.8G176200, Sevir.9G493000, Sevir.4G233000, Sevir.9G150600, Sevir.5G047100, Sevir.2G379500, Sevir.3G286200, Sevir.8G086800, Sevir.1G025700, Sevir.5G057900, Sevir.7G208000, Sevir.7G114900, Sevir.2G215700, Sevir.9G223400, Sevir.9G502700, Sevir.1G163500, Sevir.9G133200, Sevir.2G039600, Sevir.9G112400, Sevir.1G144300, Sevir.6G154600, Sevir.2G058700,
Sevir.5G464100, Sevir.1G271600, Sevir.3G357600, Sevir.1G304100, Sevir.1G326600, Sevir.7G301400, Sevir.9G387200, Sevir.1G112800, Sevir.4G280400, Sevir.8G138200, Sevir.4G034100, Sevir.9G302900, Sevir.8G239700, Sevir.7G038900, Sevir.5G083700, Sevir.4G253300, Sevir.7G157500, Sevir.6G205900, Sevir.2G380800, Sevir.6G082000, Sevir.4G078700, Sevir.1G074800, Sevir.7G292200, Sevir.9G079600, Sevir.2G439800,
Sevir.5G335200, Sevir.3G192700, Sevir.9G357400, Sevir.1G091100, Sevir.8G146600, Sevir.6G256300, Sevir.9G251700, Sevir.4G229100, Sevir.8G158700, Sevir.2G075400, Sevir.8G000100, Sevir.5G424000, Sevir.3G076000, Sevir.7G279800, Sevir.9G177200, Sevir.9G063100, Sevir.4G223600, Sevir.4G272400, Sevir.6G249000, Sevir.9G162300, Sevir.4G095200, Sevir.1G083000, Sevir.9G270200, Sevir.4G101700, Sevir.5G081800,
Sevir.8G232900, Sevir.2G133500, Sevir.4G116200, Sevir.3G205700, Sevir.9G052900, Sevir.7G034200, Sevir.3G216200, Sevir.1G232600, Sevir.3G135100, Sevir.9G425500, Sevir.6G014100, Sevir.4G224700, Sevir.9G102800, Sevir.2G211100, Sevir.5G124200, Sevir.4G204800, Sevir.2G039400, Sevir.7G302900, Sevir.2G124600, Sevir.5G045100, Sevir.4G130500, Sevir.1G159600, Sevir.4G082100, Sevir.5G377700, Sevir.4G013000,
Sevir.3G122500, Sevir.8G134000, Sevir.9G442800, Sevir.4G214700, Sevir.6G249400, Sevir.2G090700, Sevir.9G360500, Sevir.2G079200, Sevir.9G558300, Sevir.5G277600, Sevir.6G207700, Sevir.1G108100, Sevir.2G367100, Sevir.7G157600, Sevir.4G026000, Sevir.3G036900, Sevir.3G132300, Sevir.9G153100, Sevir.6G023800, Sevir.3G395400, Sevir.3G231500, Sevir.1G098900, Sevir.7G252100, Sevir.1G278100, Sevir.3G215900,
Sevir.6G260000, Sevir.3G407500, Sevir.5G299100, Sevir.6G086700, Sevir.1G348900, Sevir.4G093100, Sevir.4G111100, Sevir.5G047800, Sevir.7G217100, Sevir.3G399300, Sevir.3G320500, Sevir.3G322200, Sevir.6G150100, Sevir.7G195700, Sevir.9G087100, Sevir.9G483700, Sevir.6G225700, Sevir.3G028300, Sevir.6G122800, Sevir.9G578900, Sevir.2G070000, Sevir.2G343700, Sevir.5G205200, Sevir.5G465100, Sevir.7G264500,
Sevir.1G366500, Sevir.2G216000, Sevir.9G579700, Sevir.7G132200, Sevir.4G090300, Sevir.2G222100, Sevir.1G211900, Sevir.4G137900, Sevir.2G174900, Sevir.3G105900, Sevir.5G188200, Sevir.8G061200, Sevir.2G233500, Sevir.5G373900, Sevir.5G200500, Sevir.7G086800, Sevir.3G395700, Sevir.3G276800, Sevir.3G109600, Sevir.4G022200, Sevir.9G123300, Sevir.1G233000, Sevir.3G200200, Sevir.1G010300, Sevir.9G136700,
Sevir.3G245400, Sevir.5G098200, Sevir.5G376100, Sevir.5G377500, Sevir.9G209300, Sevir.5G425400, Sevir.6G081000, Sevir.8G237700, Sevir.3G267700, Sevir.1G177000, Sevir.9G364900, Sevir.J014700, Sevir.8G214600, Sevir.4G205800, Sevir.3G202600, Sevir.4G222100, Sevir.7G003700, Sevir.2G048600, Sevir.5G266400, Sevir.3G401100, Sevir.5G295300, Sevir.9G072400, Sevir.1G367600, Sevir.6G228600, Sevir.5G420300,
Sevir.7G002300, Sevir.8G206000, Sevir.3G423400, Sevir.5G319000, Sevir.5G089100, Sevir.8G174100, Sevir.2G032700, Sevir.1G199100, Sevir.5G105900, Sevir.6G035700, Sevir.1G073100, Sevir.9G480200, Sevir.9G344300, Sevir.9G142500, Sevir.3G319200, Sevir.9G267500, Sevir.4G152600, Sevir.1G125600, Sevir.9G500900, Sevir.9G360100, Sevir.7G193700, Sevir.9G279100, Sevir.5G292500, Sevir.2G428200, Sevir.6G193700,
Sevir.3G104100, Sevir.3G058500, Sevir.1G170800, Sevir.1G349000, Sevir.6G052100, Sevir.5G135400, Sevir.2G187600, Sevir.1G088000, Sevir.9G549900, Sevir.8G047700, Sevir.3G209100, Sevir.9G118700, Sevir.5G445800, Sevir.3G095800, Sevir.5G220000, Sevir.4G196900, Sevir.7G135100, Sevir.9G115500, Sevir.4G073200, Sevir.5G095900, Sevir.4G183500, Sevir.3G194000, Sevir.5G059400, Sevir.4G258700, Sevir.6G143900,
Sevir.2G064200, Sevir.8G130200, Sevir.9G482000, Sevir.7G232800, Sevir.3G316800, Sevir.5G220300, Sevir.3G129500, Sevir.7G079100, Sevir.2G047300, Sevir.9G360200, Sevir.7G016800, Sevir.9G051100, Sevir.1G339200, Sevir.8G111600, Sevir.2G257900, Sevir.2G305600, Sevir.9G156000, Sevir.2G081200, Sevir.9G077400, Sevir.7G214800, Sevir.7G076900, Sevir.2G263900, Sevir.7G255100, Sevir.5G000800, Sevir.9G139400,
Sevir.1G227900, Sevir.2G094800, Sevir.2G044700, Sevir.6G014600, Sevir.8G257100, Sevir.5G305000, Sevir.5G258300, Sevir.7G181700, Sevir.9G538900, Sevir.1G107400, Sevir.9G372600, Sevir.9G174200, Sevir.6G161800, Sevir.8G183900, Sevir.4G195700, Sevir.7G281600, Sevir.4G081700, Sevir.6G242800, Sevir.8G176100, Sevir.7G214900, Sevir.5G045500, Sevir.3G137000, Sevir.7G237300, Sevir.3G190100, Sevir.3G271300,
Sevir.2G218900, Sevir.1G030100, Sevir.7G065800, Sevir.9G077300, Sevir.7G250700, Sevir.5G419300, Sevir.3G427000, Sevir.7G308900, Sevir.1G350200, Sevir.2G097200, Sevir.9G182200, Sevir.6G065900, Sevir.9G578200, Sevir.9G008900, Sevir.5G259600, Sevir.2G020400, Sevir.9G570300, Sevir.4G213200, Sevir.7G170300, Sevir.5G336000, Sevir.2G054300, Sevir.4G142500, Sevir.1G341500, Sevir.3G236700, Sevir.5G094900,
Sevir.8G259300, Sevir.6G007700, Sevir.8G098400, Sevir.3G319100, Sevir.1G248000, Sevir.3G100700, Sevir.2G182500, Sevir.6G006600, Sevir.2G172100, Sevir.7G083100, Sevir.3G165600, Sevir.5G264600, Sevir.9G332000, Sevir.6G045900, Sevir.6G232700, Sevir.5G141800, Sevir.9G076300, Sevir.4G269700, Sevir.9G448600, Sevir.9G300900, Sevir.2G008300, Sevir.2G054900, Sevir.5G098900, Sevir.9G120400, Sevir.3G426700,
Sevir.6G019100, Sevir.5G293900, Sevir.6G022400, Sevir.6G210200, Sevir.6G104800, Sevir.8G248200, Sevir.1G343700, Sevir.2G249900, Sevir.9G108200, Sevir.9G392600, Sevir.1G373800, Sevir.2G220200, Sevir.3G293200, Sevir.5G410500, Sevir.2G110600, Sevir.9G220700, Sevir.1G285000, Sevir.2G086500, Sevir.9G481000, Sevir.2G099400, Sevir.1G270600, Sevir.9G482900, Sevir.3G008100, Sevir.8G206800, Sevir.3G088100,
Sevir.1G161200, Sevir.8G205100, Sevir.1G083800, Sevir.7G051000, Sevir.5G108800, Sevir.5G148900, Sevir.3G380700, Sevir.2G284700, Sevir.2G040600, Sevir.5G228200, Sevir.1G152900, Sevir.3G066400, Sevir.6G021600, Sevir.9G017700, Sevir.6G039200, Sevir.2G100600, Sevir.9G321000, Sevir.7G266600, Sevir.1G328000, Sevir.9G127600, Sevir.9G135800, Sevir.2G060900, Sevir.2G209100, Sevir.1G006800, Sevir.7G210600,
Sevir.5G083400, Sevir.1G008400, Sevir.8G009000, Sevir.5G117400, Sevir.8G080000, Sevir.1G127900, Sevir.8G050900, Sevir.5G328200, Sevir.5G424600, Sevir.8G219100, Sevir.9G565400, Sevir.8G179400, Sevir.7G198700, Sevir.4G087600, Sevir.2G066800, Sevir.8G023200, Sevir.3G116100, Sevir.1G158900, Sevir.2G144300, Sevir.6G231600, Sevir.8G147200, Sevir.7G131800, Sevir.6G229700, Sevir.7G167100, Sevir.7G041300,
Sevir.8G256600, Sevir.8G216400, Sevir.5G187200, Sevir.9G264000, Sevir.9G290100, Sevir.3G393000, Sevir.2G013000, Sevir.2G098100, Sevir.2G029900, Sevir.1G127600, Sevir.8G048800, Sevir.1G095600, Sevir.9G403500, Sevir.1G061900, Sevir.5G006500, Sevir.8G150800, Sevir.5G073100, Sevir.7G059700, Sevir.7G185700, Sevir.3G364500, Sevir.3G173100, Sevir.9G476300, Sevir.9G306300, Sevir.4G293000, Sevir.9G011800,
Sevir.4G051000, Sevir.7G097100, Sevir.9G049800, Sevir.4G199100, Sevir.7G310900, Sevir.3G399600, Sevir.1G000400, Sevir.3G244400, Sevir.9G323200, Sevir.4G156300, Sevir.7G191600, Sevir.9G071900, Sevir.1G134900, Sevir.2G186500, Sevir.6G122300, Sevir.9G121200, Sevir.6G058100, Sevir.4G095400, Sevir.9G125600, Sevir.4G245200, Sevir.7G152600, Sevir.6G221300, Sevir.5G468200, Sevir.9G088300, Sevir.6G064400,
Sevir.1G227100, Sevir.9G227400, Sevir.2G347900, Sevir.2G335200, Sevir.3G247800, Sevir.3G386400, Sevir.4G069400, Sevir.3G358700, Sevir.3G106800, Sevir.9G237400, Sevir.8G184500, Sevir.7G037200, Sevir.5G234400, Sevir.9G451300, Sevir.9G081800, Sevir.3G329200, Sevir.7G249300, Sevir.1G120600, Sevir.2G338000, Sevir.1G216000, Sevir.1G351300, Sevir.9G065000, Sevir.9G002900, Sevir.2G073200, Sevir.5G366300,
Sevir.6G225900, Sevir.9G158700, Sevir.9G192500, Sevir.7G302700, Sevir.2G420200, Sevir.6G162100, Sevir.2G027000, Sevir.7G315100, Sevir.3G246400, Sevir.3G355500, Sevir.6G142400, Sevir.5G470900, Sevir.8G072600, Sevir.6G070300, Sevir.2G017700, Sevir.3G106100, Sevir.9G306400, Sevir.2G353800, Sevir.1G087100, Sevir.8G201500, Sevir.9G234900, Sevir.2G097800, Sevir.3G049300, Sevir.6G018700, Sevir.6G030800,
Sevir.9G332900, Sevir.5G375100, Sevir.5G424800, Sevir.4G031200, Sevir.9G109500, Sevir.5G199600, Sevir.6G170700, Sevir.1G112000, Sevir.7G254600, Sevir.8G192900, Sevir.9G435100, Sevir.3G154800, Sevir.6G208100, Sevir.2G149800, Sevir.3G160900, Sevir.9G239000, Sevir.3G202000, Sevir.9G494700, Sevir.1G376000, Sevir.1G294800, Sevir.9G035100, Sevir.2G319900, Sevir.3G426900, Sevir.7G082200, Sevir.9G405100,
Sevir.9G361600, Sevir.1G304400, Sevir.7G014500, Sevir.2G092000, Sevir.7G222700, Sevir.3G244300, Sevir.9G217500, Sevir.4G158100, Sevir.9G548300, Sevir.8G179800, Sevir.2G311500, Sevir.4G298100, Sevir.4G114500, Sevir.5G364000, Sevir.3G280300, Sevir.2G231200, Sevir.7G143700, Sevir.6G045700, Sevir.5G249000, Sevir.1G195100, Sevir.4G019900, Sevir.3G268700, Sevir.1G216300, Sevir.2G421600, Sevir.2G184800,
Sevir.7G270300, Sevir.6G172100, Sevir.8G185500, Sevir.8G052800, Sevir.5G053700, Sevir.6G098400, Sevir.5G019500, Sevir.5G419100, Sevir.1G092300, Sevir.2G354900, Sevir.5G187600, Sevir.6G023600, Sevir.4G104500, Sevir.5G173000, Sevir.7G183000, Sevir.8G060900, Sevir.4G257000, Sevir.7G239300, Sevir.2G344200, Sevir.1G344900, Sevir.3G254600, Sevir.6G012100, Sevir.7G118400, Sevir.6G154200, Sevir.2G354600,
Sevir.2G035900, Sevir.1G291300, Sevir.4G219400, Sevir.1G275400, Sevir.2G453900, Sevir.2G236500, Sevir.8G185000, Sevir.4G067600, Sevir.9G079300, Sevir.5G060200, Sevir.4G035800, Sevir.6G162600, Sevir.9G417600, Sevir.8G077600, Sevir.9G530000, Sevir.9G276000, Sevir.5G386200, Sevir.2G029300, Sevir.9G218600, Sevir.4G107700, Sevir.J010600, Sevir.8G148000, Sevir.9G139800, Sevir.2G206600, Sevir.8G104400,
Sevir.7G199100, Sevir.1G008900, Sevir.3G351300, Sevir.9G168700, Sevir.1G046500, Sevir.2G008400, Sevir.2G425200, Sevir.1G011000, Sevir.6G040800, Sevir.7G000500, Sevir.1G006300, Sevir.8G223800, Sevir.6G079900, Sevir.1G026600, Sevir.4G215800, Sevir.4G213600, Sevir.2G341800, Sevir.2G434200, Sevir.4G172500, Sevir.2G162900, Sevir.1G196800, Sevir.9G091700, Sevir.7G121900, Sevir.1G056900, Sevir.3G399200,
Sevir.4G047500, Sevir.2G337900, Sevir.2G179100, Sevir.5G315200, Sevir.4G193600, Sevir.8G081200, Sevir.9G006200, Sevir.6G005500, Sevir.9G255400, Sevir.2G359700, Sevir.8G085200, Sevir.5G117800, Sevir.2G051700, Sevir.5G106000, Sevir.8G144300, Sevir.1G386000, Sevir.3G115400, Sevir.8G024000, Sevir.4G021900, Sevir.6G027900, Sevir.2G191400, Sevir.3G259800, Sevir.3G424100, Sevir.6G124700, Sevir.9G095100,
Sevir.4G037700, Sevir.3G055400, Sevir.9G314600, Sevir.5G206800, Sevir.4G089800, Sevir.9G173600, Sevir.2G272300, Sevir.6G161100, Sevir.1G084300, Sevir.4G277000, Sevir.2G453000, Sevir.8G135300, Sevir.6G203200, Sevir.9G292600, Sevir.8G114900, Sevir.6G044400, Sevir.9G057000, Sevir.2G388300, Sevir.7G062300, Sevir.3G419000, Sevir.1G174700, Sevir.4G011500, Sevir.2G158700, Sevir.6G259700, Sevir.1G225000,
Sevir.6G207600, Sevir.9G315700, Sevir.9G482600, Sevir.3G164100, Sevir.5G107700, Sevir.2G286000, Sevir.8G021300, Sevir.5G422800, Sevir.3G066600, Sevir.8G227000, Sevir.2G261800, Sevir.7G153600, Sevir.6G209100, Sevir.5G471100, Sevir.3G073300, Sevir.2G066000, Sevir.9G412800, Sevir.7G063300, Sevir.5G091300, Sevir.6G057300, Sevir.1G182400, Sevir.9G453800, Sevir.9G428700, Sevir.6G072000, Sevir.9G127000,
Sevir.7G132100, Sevir.5G389000, Sevir.8G166500, Sevir.9G378200, Sevir.3G370500, Sevir.5G115000, Sevir.7G164200, Sevir.3G338300, Sevir.4G011100, Sevir.2G018200, Sevir.9G239100, Sevir.9G424700, Sevir.7G071900, Sevir.4G046600, Sevir.8G080300, Sevir.2G076900, Sevir.9G246000, Sevir.7G181000, Sevir.8G029300, Sevir.6G222600, Sevir.8G055600, Sevir.1G236200, Sevir.8G078000, Sevir.3G073900, Sevir.8G110900,
Sevir.7G125000, Sevir.4G232200, Sevir.7G254700, Sevir.9G182400, Sevir.7G149200, Sevir.6G133600, Sevir.1G175500, Sevir.3G285600, Sevir.1G060500, Sevir.7G195600, Sevir.7G218800, Sevir.2G427500, Sevir.2G313700, Sevir.3G060200, Sevir.8G041700, Sevir.9G316800, Sevir.4G217900, Sevir.8G194100, Sevir.5G111800, Sevir.4G110700, Sevir.1G173300, Sevir.2G070900, Sevir.8G030300, Sevir.2G451200, Sevir.4G238600,
Sevir.2G177500, Sevir.9G283900, Sevir.9G381000, Sevir.5G208700, Sevir.5G444600, Sevir.3G350700, Sevir.6G152800, Sevir.2G218800, Sevir.4G162900, Sevir.2G170300, Sevir.7G119900, Sevir.1G253200, Sevir.9G117700, Sevir.3G301200, Sevir.1G103800, Sevir.7G214500, Sevir.7G251000, Sevir.5G279600, Sevir.2G429500, Sevir.9G542100, Sevir.9G158400, Sevir.8G045000, Sevir.9G456100, Sevir.5G462700, Sevir.2G354300,
Sevir.9G420700, Sevir.1G156100, Sevir.6G208200, Sevir.7G257000, Sevir.9G582100, Sevir.3G426400, Sevir.5G414100, Sevir.2G393700, Sevir.4G088900, Sevir.2G028000, Sevir.3G028600, Sevir.3G192300, Sevir.8G073500, Sevir.1G362200, Sevir.9G340000, Sevir.4G191200, Sevir.4G091600, Sevir.5G087200, Sevir.2G284200, Sevir.1G352000, Sevir.5G082100, Sevir.4G149300, Sevir.7G061600, Sevir.2G023000, Sevir.6G121000,
Sevir.8G217200, Sevir.2G159300, Sevir.4G031500, Sevir.3G375400, Sevir.4G151600, Sevir.3G280900, Sevir.1G166300, Sevir.7G030300, Sevir.9G057900, Sevir.9G542900, Sevir.5G176600, Sevir.3G089000, Sevir.9G377300, Sevir.2G357700, Sevir.1G028000, Sevir.3G192100, Sevir.2G005900, Sevir.8G177300, Sevir.2G168500, Sevir.2G148100, Sevir.6G061700, Sevir.5G344300, Sevir.8G243500, Sevir.9G447100, Sevir.8G057000,
Sevir.5G238500, Sevir.3G126500, Sevir.9G492900, Sevir.4G146200, Sevir.7G244000, Sevir.4G060700, Sevir.5G037400, Sevir.4G274500, Sevir.2G080000, Sevir.6G093400, Sevir.6G018800, Sevir.7G163900, Sevir.3G215000, Sevir.4G226900, Sevir.6G077100, Sevir.1G064500, Sevir.9G558800, Sevir.5G017900, Sevir.3G001300, Sevir.6G236500, Sevir.4G141100, Sevir.9G512600, Sevir.9G327200, Sevir.6G226500, Sevir.9G452100,
Sevir.5G173200, Sevir.4G221100, Sevir.3G406400, Sevir.7G269200, Sevir.9G155300, Sevir.2G369700, Sevir.3G090800, Sevir.8G037100, Sevir.1G008600, Sevir.9G319600, Sevir.9G337900, Sevir.7G167400, Sevir.5G412200, Sevir.J012900, Sevir.8G137400, Sevir.8G137300, Sevir.5G197500, Sevir.1G357000, Sevir.9G142900, Sevir.8G182200, Sevir.9G284700, Sevir.8G066600, Sevir.9G340900, Sevir.2G227800, Sevir.8G205000,
Sevir.J000600, Sevir.3G208400, Sevir.7G037800, Sevir.9G280400, Sevir.1G331300, Sevir.3G270400, Sevir.9G495200, Sevir.2G341600, Sevir.4G099300, Sevir.5G439200, Sevir.2G230900, Sevir.9G184400, Sevir.J013200, Sevir.8G071700, Sevir.5G469600, Sevir.4G276700, Sevir.6G076700, Sevir.9G106300, Sevir.1G319800, Sevir.5G226400, Sevir.9G092300, Sevir.6G156700, Sevir.1G370100, Sevir.4G015000, Sevir.5G169500,
Sevir.4G052200, Sevir.5G297400, Sevir.2G190000, Sevir.9G264300, Sevir.6G124300, Sevir.6G164700, Sevir.7G060200, Sevir.4G218200, Sevir.7G150000, Sevir.3G292900, Sevir.5G452200, Sevir.2G385800, Sevir.7G125600, Sevir.1G096400, Sevir.5G446300, Sevir.3G401800, Sevir.8G174400, Sevir.3G036000, Sevir.5G310500, Sevir.5G009800, Sevir.7G182800, Sevir.5G364600, Sevir.6G080000, Sevir.6G229600, Sevir.4G279500,
Sevir.3G019100, Sevir.4G026400, Sevir.2G315400, Sevir.3G412800, Sevir.2G259600, Sevir.2G168200, Sevir.5G389800, Sevir.1G010400, Sevir.5G123700, Sevir.9G178000, Sevir.6G147600, Sevir.6G203900, Sevir.9G295200, Sevir.4G289500, Sevir.5G178500, Sevir.9G054100, Sevir.6G021100, Sevir.7G141500, Sevir.6G064800, Sevir.9G252100, Sevir.9G226200, Sevir.1G233200, Sevir.7G114300, Sevir.6G260500, Sevir.5G451900,
Sevir.3G269300, Sevir.1G383300, Sevir.9G114400, Sevir.9G099500, Sevir.1G182500, Sevir.6G060300, Sevir.6G128800, Sevir.3G080000, Sevir.3G335700, Sevir.9G155600, Sevir.6G082100, Sevir.4G185100, Sevir.9G449700, Sevir.9G414300, Sevir.8G004300, Sevir.8G065400, Sevir.6G001800, Sevir.3G187200, Sevir.1G174200, Sevir.5G372100, Sevir.9G248000, Sevir.7G069500, Sevir.5G404400, Sevir.9G563600, Sevir.9G411600,
Sevir.7G251200, Sevir.1G090900, Sevir.3G158900, Sevir.9G411500, Sevir.4G296700, Sevir.2G006500, Sevir.6G028000, Sevir.3G130100, Sevir.5G150300, Sevir.4G061300, Sevir.8G127300, Sevir.5G219300, Sevir.9G094200, Sevir.1G165600, Sevir.1G116900, Sevir.2G127800, Sevir.9G203400, Sevir.4G270100, Sevir.9G449400, Sevir.7G196100, Sevir.5G050000, Sevir.3G020400, Sevir.3G041900, Sevir.J009400, Sevir.7G135900,
Sevir.8G205400, Sevir.8G033300, Sevir.2G216600, Sevir.6G218800, Sevir.5G169600, Sevir.3G307800, Sevir.3G144300, Sevir.1G039700, Sevir.4G238900, Sevir.7G155500, Sevir.2G053900, Sevir.9G284400, Sevir.3G337200, Sevir.4G001300, Sevir.2G286900, Sevir.6G090900, Sevir.3G003600, Sevir.2G419100, Sevir.2G366500, Sevir.5G140900, Sevir.4G061200, Sevir.5G333700, Sevir.1G323400, Sevir.6G081600, Sevir.1G024800,
Sevir.8G187200, Sevir.6G152200, Sevir.5G245600, Sevir.9G528700, Sevir.2G101300, Sevir.4G057400, Sevir.7G271100, Sevir.9G453700, Sevir.6G225200, Sevir.6G073900, Sevir.J003200, Sevir.2G256400, Sevir.1G041000, Sevir.9G468700, Sevir.1G280400, Sevir.9G447200, Sevir.5G155800, Sevir.5G434500, Sevir.5G231300, Sevir.6G228900, Sevir.9G233800, Sevir.5G297700, Sevir.4G050900, Sevir.1G193700, Sevir.4G072000,
Sevir.2G136000, Sevir.1G036100, Sevir.3G059900, Sevir.5G083200, Sevir.3G384000, Sevir.9G534800, Sevir.9G238400, Sevir.7G150400, Sevir.2G149700, Sevir.6G190700, Sevir.2G211000, Sevir.2G370700, Sevir.4G180700, Sevir.5G036100, Sevir.3G112100, Sevir.1G160500, Sevir.1G080100, Sevir.9G002400, Sevir.4G111000, Sevir.2G248000, Sevir.4G266600, Sevir.5G235800, Sevir.4G134000, Sevir.3G407200, Sevir.8G256700,
Sevir.1G385900, Sevir.1G123900, Sevir.8G238300, Sevir.9G450300, Sevir.1G081800, Sevir.6G135400, Sevir.3G067500, Sevir.5G266500, Sevir.6G047500, Sevir.6G047600, Sevir.4G231800, Sevir.3G155300, Sevir.9G133100, Sevir.5G367600, Sevir.J007200, Sevir.5G294900, Sevir.3G043300, Sevir.2G144500, Sevir.6G206300, Sevir.2G086200, Sevir.4G003800, Sevir.5G416500, Sevir.9G422200, Sevir.2G206100, Sevir.8G260700,
Sevir.6G232800, Sevir.9G336600, Sevir.4G090500, Sevir.9G251400, Sevir.3G090300, Sevir.8G090500, Sevir.8G021800, Sevir.7G251100, Sevir.7G309700, Sevir.9G070900, Sevir.3G399900, Sevir.3G419700, Sevir.9G461800, Sevir.5G220100, Sevir.9G029600, Sevir.2G449800, Sevir.5G078600, Sevir.5G315900, Sevir.6G132400, Sevir.9G512800, Sevir.2G348100, Sevir.9G316100, Sevir.3G109700, Sevir.3G277800, Sevir.9G047200,
Sevir.7G163500, Sevir.2G423900, Sevir.6G127600, Sevir.6G021200, Sevir.2G198500, Sevir.2G266400, Sevir.6G226200, Sevir.4G206000, Sevir.9G119200, Sevir.9G115700, Sevir.2G241700, Sevir.3G033100, Sevir.6G199000, Sevir.3G289200, Sevir.5G111700, Sevir.2G202500, Sevir.1G147300, Sevir.6G116000, Sevir.4G040900, Sevir.9G401600, Sevir.6G144900, Sevir.9G049700, Sevir.9G057600, Sevir.4G105900, Sevir.1G073500,
Sevir.2G187900, Sevir.1G292100, Sevir.3G320800, Sevir.5G304200, Sevir.6G181400, Sevir.9G106500, Sevir.9G414100, Sevir.3G155700, Sevir.5G031900, Sevir.6G042800, Sevir.4G139900, Sevir.5G188000, Sevir.1G383100, Sevir.9G404400, Sevir.5G221400, Sevir.6G009700, Sevir.1G005500, Sevir.1G106600, Sevir.9G042200, Sevir.9G558400, Sevir.3G033000, Sevir.8G088800, Sevir.1G026100, Sevir.3G121900, Sevir.2G323700,
Sevir.9G384200, Sevir.5G252400, Sevir.8G057900, Sevir.2G269000, Sevir.7G277200, Sevir.3G290100, Sevir.9G439700, Sevir.1G160100, Sevir.6G033400, Sevir.3G007700, Sevir.9G523900, Sevir.1G118600, Sevir.2G168900, Sevir.3G360600, Sevir.2G325900, Sevir.5G185200, Sevir.3G127600, Sevir.5G148800, Sevir.9G439500, Sevir.7G091400, Sevir.6G058300, Sevir.9G140800, Sevir.1G181300, Sevir.2G345500, Sevir.9G182700,
Sevir.6G218600, Sevir.1G025000, Sevir.7G230900, Sevir.J011000, Sevir.4G265800, Sevir.6G016100, Sevir.1G218300, Sevir.4G130100, Sevir.5G107600, Sevir.3G257100, Sevir.3G423300, Sevir.4G143200, Sevir.1G045800, Sevir.9G505800, Sevir.9G033400, Sevir.6G248200, Sevir.7G171400, Sevir.J008700, Sevir.5G071100, Sevir.4G266000, Sevir.2G374500, Sevir.5G201600, Sevir.8G070000, Sevir.1G282200, Sevir.2G007400,
Sevir.3G006900, Sevir.6G020000, Sevir.5G359200, Sevir.2G203100, Sevir.9G029700, Sevir.9G190100, Sevir.3G369800, Sevir.4G117600, Sevir.9G217400, Sevir.2G337600, Sevir.6G171100, Sevir.9G370400, Sevir.6G200100, Sevir.2G276100, Sevir.5G241600, Sevir.3G322700, Sevir.1G067100, Sevir.2G412500, Sevir.4G301900, Sevir.1G142800, Sevir.4G039000, Sevir.9G056100, Sevir.5G473300, Sevir.9G249800, Sevir.9G224100,
Sevir.3G133300, Sevir.4G218600, Sevir.8G191600, Sevir.3G350400, Sevir.6G151600, Sevir.5G123500, Sevir.5G451200, Sevir.5G105500, Sevir.4G112500, Sevir.3G168300, Sevir.7G088100, Sevir.9G097000, Sevir.2G228300, Sevir.1G084700, Sevir.9G317500, Sevir.3G170700, Sevir.2G034400, Sevir.9G096800, Sevir.7G026400, Sevir.9G123500, Sevir.6G100600, Sevir.1G345800, Sevir.9G278900, Sevir.6G078000, Sevir.7G283100,
Sevir.7G016600, Sevir.3G322800, Sevir.J004300, Sevir.8G144900, Sevir.1G089200, Sevir.8G168400, Sevir.5G001100, Sevir.3G229400, Sevir.2G452100, Sevir.3G394200, Sevir.3G055500, Sevir.9G225500, Sevir.9G150800, Sevir.1G041800, Sevir.9G017200, Sevir.3G025800, Sevir.9G217200, Sevir.4G141200, Sevir.2G431900, Sevir.4G005600, Sevir.2G048100, Sevir.2G430900, Sevir.9G298000, Sevir.3G377700, Sevir.4G187600,
Sevir.6G019200, Sevir.9G129300, Sevir.5G469000, Sevir.2G058300, Sevir.9G379900, Sevir.5G202800, Sevir.4G247200, Sevir.6G014400, Sevir.2G450300, Sevir.7G322700, Sevir.8G098900, Sevir.4G141600, Sevir.9G100900, Sevir.2G039900, Sevir.2G388800, Sevir.3G010600, Sevir.9G064600, Sevir.3G387400, Sevir.5G240700, Sevir.5G053000, Sevir.4G088800, Sevir.4G156800, Sevir.2G387200, Sevir.2G404500, Sevir.9G385100,
Sevir.8G133400, Sevir.7G116900, Sevir.7G202100, Sevir.4G189800, Sevir.6G079800, Sevir.9G508200, Sevir.1G384400, Sevir.5G207800, Sevir.6G214600, Sevir.2G021000, Sevir.6G188600, Sevir.9G573700, Sevir.6G133700, Sevir.3G324300, Sevir.8G249000, Sevir.9G395400, Sevir.4G032500, Sevir.8G139100, Sevir.3G276400, Sevir.7G166000, Sevir.2G371500, Sevir.9G338500, Sevir.5G092200, Sevir.3G021400, Sevir.9G000400,
Sevir.5G225000, Sevir.2G443100, Sevir.7G208800, Sevir.9G162000, Sevir.9G013700, Sevir.4G276400, Sevir.8G253800, Sevir.9G376400, Sevir.2G209600, Sevir.6G075400, Sevir.3G350100, Sevir.7G297400, Sevir.8G036400, Sevir.2G304200, Sevir.3G335000, Sevir.9G177600, Sevir.2G216200, Sevir.7G212500, Sevir.1G038500, Sevir.8G054000, Sevir.9G249300, Sevir.1G378500, Sevir.6G173200, Sevir.9G148100, Sevir.4G053800,
Sevir.6G231700, Sevir.8G130900, Sevir.9G176200, Sevir.9G529000, Sevir.3G101300, Sevir.9G008500, Sevir.7G112300, Sevir.2G117400, Sevir.5G031800, Sevir.6G032400, Sevir.8G141700, Sevir.2G401700, Sevir.5G153100, Sevir.3G057100, Sevir.1G211700, Sevir.4G038400, Sevir.2G434000, Sevir.5G236000, Sevir.3G415000, Sevir.3G114600, Sevir.9G082500, Sevir.7G246600, Sevir.7G011400, Sevir.3G303900, Sevir.4G247300,
Sevir.3G128200, Sevir.8G138100, Sevir.2G036000, Sevir.7G045300, Sevir.1G161800, Sevir.6G097700, Sevir.9G212000, Sevir.8G155900, Sevir.4G286800, Sevir.5G421900, Sevir.4G276900, Sevir.1G268800, Sevir.2G429900, Sevir.6G218500, Sevir.6G153700, Sevir.2G438600, Sevir.7G143200, Sevir.3G068300, Sevir.2G332900, Sevir.8G175500, Sevir.3G076900, Sevir.2G399600, Sevir.1G327100, Sevir.5G220200, Sevir.5G313300,
Sevir.4G094200, Sevir.3G170800, Sevir.6G097400, Sevir.1G182300, Sevir.6G116300, Sevir.5G075900, Sevir.8G084400, Sevir.1G039400, Sevir.3G353700, Sevir.7G086100, Sevir.7G264700, Sevir.2G185000, Sevir.9G083700, Sevir.2G455300, Sevir.1G277300, Sevir.2G066100, Sevir.2G109400, Sevir.9G411300, Sevir.6G212000, Sevir.5G247500, Sevir.3G387600, Sevir.6G165800, Sevir.7G190200, Sevir.3G103100, Sevir.7G308300,
Sevir.2G336500, Sevir.3G093000, Sevir.2G099600, Sevir.2G020200, Sevir.8G212600, Sevir.7G028700, Sevir.8G254500, Sevir.9G268800, Sevir.6G205700, Sevir.1G296000, Sevir.1G352800, Sevir.7G096200, Sevir.1G325700, Sevir.1G120700, Sevir.9G553100, Sevir.5G064100, Sevir.5G274300, Sevir.8G060800, Sevir.3G115500, Sevir.3G141200, Sevir.2G455700, Sevir.9G170300, Sevir.6G246100, Sevir.2G129500, Sevir.8G175200,
Sevir.9G461400, Sevir.7G093000, Sevir.8G182600, Sevir.2G255200, Sevir.9G368300, Sevir.9G171100, Sevir.4G022700, Sevir.8G056900, Sevir.7G033100, Sevir.8G253100, Sevir.2G443500, Sevir.2G435600, Sevir.7G163100, Sevir.9G378300, Sevir.1G326300, Sevir.1G057000, Sevir.2G391800, Sevir.7G214700, Sevir.7G010200, Sevir.3G122800, Sevir.3G156800, Sevir.4G005200, Sevir.1G033700, Sevir.4G165300, Sevir.4G226600,
Sevir.3G012700, Sevir.3G316700, Sevir.6G238900, Sevir.2G162800, Sevir.5G074300, Sevir.7G227100, Sevir.4G233400, Sevir.6G245500, Sevir.6G014200, Sevir.4G015300, Sevir.9G146000, Sevir.1G049700, Sevir.7G340300, Sevir.3G144100, Sevir.6G111300, Sevir.1G294900, Sevir.6G179200, Sevir.4G093200, Sevir.J007100, Sevir.5G100200, Sevir.9G079000, Sevir.5G008200, Sevir.4G030800, Sevir.7G201200, Sevir.1G328200,
Sevir.7G245100, Sevir.5G428100, Sevir.1G215500, Sevir.9G141200, Sevir.7G171800, Sevir.9G578500, Sevir.2G020700, Sevir.1G374300, Sevir.9G281500, Sevir.9G127300, Sevir.1G236900, Sevir.4G063100, Sevir.5G010200, Sevir.9G032000, Sevir.7G002900, Sevir.5G100100, Sevir.7G034500, Sevir.8G199200, Sevir.4G064700, Sevir.1G386100, Sevir.6G163600, Sevir.8G214500, Sevir.8G184000, Sevir.5G130700, Sevir.9G271200,
Sevir.9G337800, Sevir.9G436300, Sevir.4G025000, Sevir.5G067800, Sevir.2G296100, Sevir.9G171000, Sevir.1G162900, Sevir.7G208500, Sevir.3G012300, Sevir.8G060400, Sevir.2G196400, Sevir.9G233700, Sevir.3G119000, Sevir.5G094600, Sevir.1G073700, Sevir.1G140900, Sevir.1G107600, Sevir.3G085100, Sevir.9G056500, Sevir.3G121300, Sevir.3G004000, Sevir.3G200400, Sevir.5G041600, Sevir.9G096500, Sevir.9G365800,
Sevir.9G540400, Sevir.5G465300, Sevir.2G456400, Sevir.2G423500, Sevir.3G355200, Sevir.7G097800, Sevir.9G034900, Sevir.3G196000, Sevir.8G057600, Sevir.7G225000, Sevir.3G224800, Sevir.6G228000, Sevir.3G162600, Sevir.3G028400, Sevir.4G096400, Sevir.3G413000, Sevir.1G303500, Sevir.3G187000, Sevir.9G438200, Sevir.8G155800, Sevir.1G169200, Sevir.1G140100, Sevir.1G338400, Sevir.2G368400, Sevir.9G503200
